2838238.5 (emmamglass/PATHGENN): Transport
Organism: Leptospira sp. mild_001
40 reactions.
The model file names no subsystems; reactions are grouped by the subsystem or pathway that their identifiers have in BiGG, VMH, KEGG or MetaCyc, so a group may be only a fragment of its pathway.

reaction | equation | compartment | EC | gene rule | PMID
Riboflavin permease | Riboflavin [extracellular] ⇌ Riboflavin [cytosol] | several | - | - | -
manganese transport in via permease (no H+) | Mn2+ [extracellular] ⇌ Mn2+ [cytosol] | several | - | - | -
tryptophan uptake | L-Tryptophan [extracellular] ⇌ L-Tryptophan [cytosol] | several | - | - | -
TRANS-RXN0-240.cp | BIOT [extracellular] ⇌ BIOT [cytosol] | several | - | - | -
calcium efflux  via ABC system | H2O [extracellular] + Ca2+ [extracellular] + ATP [cytosol] ⇌ Ca2+ [cytosol] + ADP [cytosol] + Phosphate [cytosol] + H+ [cytosol] | several | 3.6.3.-, 3.6.3.8, 7.2.2.h | - | -
Pantothenate transport via diffusion (extracellular to periplasm) | PAN [extracellular] ⇌ PAN [cytosol] | several | - | - | -
Chloride/Proton Antiport | 2 Cl- [extracellular] + H+ [extracellular] ⇌ H+ [cytosol] + 2 Cl- [cytosol] | several | - | - | -
Pyridoxine active transporter | Pyridoxol [extracellular] + H2O [cytosol] + ATP [cytosol] → ADP [cytosol] + Phosphate [cytosol] + H+ [cytosol] + Pyridoxol [cytosol] | several | - | - | -
Cotransport of L-methionine and H+ | 2 L-Methionine [extracellular] + 2 H+ [extracellular] ⇌ 2 L-Methionine [cytosol] + 2 H+ [cytosol] | several | - | - | -
cytidine transport via diffusion (extracellular to periplasm) | Cytidine [extracellular] ⇌ Cytidine [cytosol] | several | - | - | -
Cotransport of L-leucine and H+ | 2 H+ [extracellular] + 2 L-Leucine [extracellular] ⇌ 2 H+ [cytosol] + 2 L-Leucine [cytosol] | several | - | - | -
Trans-Rxnbwi-115362.Ce.Maizeexp.Val_Val | L-Valine [extracellular] ⇌ L-Valine [cytosol] | several | - | - | -
rxn43341_c | Oxaloacetate [extracellular] + H+ [extracellular] + 2 Na+ [extracellular] ⇌ CO2 [cytosol] + Pyruvate [cytosol] + 2 Na+ [cytosol] | several | 7.2.4.2 | - | -
JM_Cre_733 | Oxaloacetate [extracellular] + H+ [extracellular] + Citrate [extracellular] ⇌ Oxaloacetate [cytosol] + H+ [cytosol] + Citrate [cytosol] | several | - | - | -
Nicotinamide Transport | Nicotinamide [extracellular] ⇌ Nicotinamide [cytosol] | several | - | - | -
Cotransport of L-phenylalanine and H+ | 2 L-Phenylalanine [extracellular] + 2 H+ [extracellular] ⇌ 2 L-Phenylalanine [cytosol] + 2 H+ [cytosol] | several | - | - | -
Nonpolar-Amino-Acid-Transporting Atpase | L-Proline [extracellular] + H2O [extracellular] + ATP [cytosol] → ADP [cytosol] + Phosphate [cytosol] + H+ [cytosol] + L-Proline [cytosol] | several | 3.6.3.22 | - | -
cytosine transport via diffusion (extracellular to periplasm) | Cytosine [extracellular] ⇌ Cytosine [cytosol] | several | - | - | -
Cotransport of L-histidine and H+ | 2 L-Histidine [extracellular] + 2 H+ [extracellular] ⇌ 2 H+ [cytosol] + 2 L-Histidine [cytosol] | several | - | - | -
Mg2+-Importing Atpase | Mg [extracellular] + H2O [extracellular] + ATP [cytosol] → ADP [cytosol] + Phosphate [cytosol] + H+ [cytosol] + Mg [cytosol] | several | 3.6.3.2, 7.2.2.m | - | -
Light_rxn_2 | 3 ADP [cytosol] + 3 Phosphate [extracellular] + 14 H+ [extracellular] ⇌ 3 H2O [cytosol] + 3 ATP [cytosol] + 11 H+ [cytosol] | several | - | - | -
Phosphate-Transporting Atpase | H2O [extracellular] + Phosphate [extracellular] + ATP [cytosol] → ADP [cytosol] + 2 Phosphate [cytosol] + H+ [cytosol] | several | 3.6.3.27, 3.A.1.7.-, 7.3.2.1 | - | -
Light_rxn_1 | 2 NADPH [cytosol] + O2 [cytosol] + 14 H+ [cytosol] → 2 H2O [extracellular] + 2 NADP [cytosol] + 12 H+ [extracellular] | several | - | - | -
Folate Transport (Plasma Membrane) | Folate [extracellular] ⇌ Folate [cytosol] | several | - | - | -
TRANS-RXN-227.cm | Citrulline [extracellular] ⇌ Citrulline [cytosol] | several | - | - | -
adenosine transport via diffusion (extracellular to periplasm) | Adenosine [extracellular] ⇌ Adenosine [cytosol] | several | - | - | -
L-tyrosine transport via diffusion (extracellular to periplasm) | L-Tyrosine [extracellular] ⇌ L-Tyrosine [cytosol] | several | - | - | -
Thiamine Transport Via Abc System | Thiamin [extracellular] + H2O [extracellular] + ATP [cytosol] → ADP [cytosol] + Phosphate [cytosol] + H+ [cytosol] + Thiamin [cytosol] | several | 7.6.2.p | - | -
cobalt (Co+2) transport via diffusion (extracellular to periplasm) | Co2+ [extracellular] ⇌ Co2+ [cytosol] | several | - | - | -
Trans-Rxnbwi-115637.Ce.Maizeexp.Ile_Ile | H+ [extracellular] + L-Isoleucine [extracellular] ⇌ H+ [cytosol] + L-Isoleucine [cytosol] | several | - | - | -
sodium independent glutamine/arginine exchange | L-Arginine [extracellular] + L-Glutamine [extracellular] ⇌ L-Arginine [cytosol] + L-Glutamine [cytosol] | several | - | - | -
Cotransport of L-glycine and H+ | 2 Glycine [extracellular] + 2 H+ [extracellular] ⇌ 2 Glycine [cytosol] + 2 H+ [cytosol] | several | - | - | -
Cotransport of L-alanine and H+ | 2 L-Alanine [extracellular] + 2 H+ [extracellular] ⇌ 2 L-Alanine [cytosol] + 2 H+ [cytosol] | several | - | - | -
Cotransport of L-serine and H+ | 2 L-Serine [extracellular] + 2 H+ [extracellular] ⇌ 2 L-Serine [cytosol] + 2 H+ [cytosol] | several | - | - | -
Trans-Rxnbwi-115637.Ce.Maizeexp.Thr_Thr | H+ [extracellular] + L-Threonine [extracellular] ⇌ H+ [cytosol] + L-Threonine [cytosol] | several | - | - | -
aspartate-glutamate peroxisomal shuttle | L-Glutamate [extracellular] + L-Aspartate [extracellular] ⇌ L-Glutamate [cytosol] + L-Aspartate [cytosol] | several | - | - | -
Cotransport of L-cysteine and H+ | 2 H+ [extracellular] + 2 L-Cysteine [extracellular] ⇌ 2 H+ [cytosol] + 2 L-Cysteine [cytosol] | several | - | - | -
Trans-Rxnbwi-115637.Ce.Maizeexp.Asn_Asn | H+ [extracellular] + L-Asparagine [extracellular] ⇌ H+ [cytosol] + L-Asparagine [cytosol] | several | - | - | -
D-Glucose Transport Via Pep:Pyr Pts | D-Glucose [extracellular] + Phosphoenolpyruvate [cytosol] → Pyruvate [cytosol] + D-glucose-6-phosphate [cytosol] | several | - | - | -
L-Lysine Transport Out Via Proton Antiport Reversible | L-Lysine [extracellular] + H+ [extracellular] ⇌ L-Lysine [cytosol] + H+ [cytosol] | several | - | - | -